# ORUFI09G10920 targets

Organism: Oryza rufipogon
Source: PlantRegMap
Method: promoter scan with the factor's binding motif, no further support

Genes with the motif in their promoter (1154):
EPlORUG00000000014, EPlORUG00000000048, EPlORUG00000000099, EPlORUG00000000106, EPlORUG00000000143, EPlORUG00000000222, EPlORUG00000000247, EPlORUG00000000361, EPlORUG00000000369, EPlORUG00000000370, EPlORUG00000000375, EPlORUG00000000394, EPlORUG00000000425, EPlORUG00000000493, EPlORUG00000000576, EPlORUG00000000595, EPlORUG00000000596, EPlORUG00000000604, EPlORUG00000000605, EPlORUG00000000665, EPlORUG00000000693, EPlORUG00000000811, EPlORUG00000000867, EPlORUG00000000919, EPlORUG00000001077,
EPlORUG00000001181, EPlORUG00000001185, EPlORUG00000001186, EPlORUG00000001187, EPlORUG00000001188, EPlORUG00000001191, EPlORUG00000001195, EPlORUG00000001197, EPlORUG00000001198, EPlORUG00000001207, EPlORUG00000001213, EPlORUG00000001215, EPlORUG00000001226, EPlORUG00000001234, EPlORUG00000001246, EPlORUG00000001264, EPlORUG00000001281, EPlORUG00000001291, EPlORUG00000001379, EPlORUG00000001494, EPlORUG00000001509, EPlORUG00000001674, EPlORUG00000001766, EPlORUG00000002346, EPlORUG00000002388,
EPlORUG00000002396, EPlORUG00000002545, EPlORUG00000002613, EPlORUG00000002628, EPlORUG00000002716, EPlORUG00000002736, EPlORUG00000002757, EPlORUG00000002837, EPlORUG00000002838, EPlORUG00000002845, EPlORUG00000002885, EPlORUG00000002911, EPlORUG00000002950, EPlORUG00000002961, EPlORUG00000003005, EPlORUG00000003010, EPlORUG00000003023, EPlORUG00000003162, ORUFI01G00040, ORUFI01G00490, ORUFI01G01040, ORUFI01G01510, ORUFI01G01520, ORUFI01G01690, ORUFI01G02080,
ORUFI01G02680, ORUFI01G02720, ORUFI01G02890, ORUFI01G03390, ORUFI01G03480, ORUFI01G03510, ORUFI01G03750, ORUFI01G04250, ORUFI01G04390, ORUFI01G04480, ORUFI01G05050, ORUFI01G05070, ORUFI01G05260, ORUFI01G05790, ORUFI01G05950, ORUFI01G06010, ORUFI01G06170, ORUFI01G06230, ORUFI01G06530, ORUFI01G06560, ORUFI01G06870, ORUFI01G07090, ORUFI01G07400, ORUFI01G07890, ORUFI01G07900,
ORUFI01G08230, ORUFI01G08240, ORUFI01G08340, ORUFI01G08810, ORUFI01G09530, ORUFI01G09580, ORUFI01G09860, ORUFI01G09900, ORUFI01G09910, ORUFI01G10130, ORUFI01G11230, ORUFI01G11310, ORUFI01G11500, ORUFI01G11590, ORUFI01G12050, ORUFI01G12170, ORUFI01G12710, ORUFI01G13450, ORUFI01G13530, ORUFI01G14200, ORUFI01G14390, ORUFI01G14610, ORUFI01G14920, ORUFI01G15060, ORUFI01G15630,
ORUFI01G16030, ORUFI01G16340, ORUFI01G16710, ORUFI01G17420, ORUFI01G17500, ORUFI01G17640, ORUFI01G17650, ORUFI01G17690, ORUFI01G17740, ORUFI01G17800, ORUFI01G18210, ORUFI01G18320, ORUFI01G18370, ORUFI01G19010, ORUFI01G19190, ORUFI01G19300, ORUFI01G19410, ORUFI01G19570, ORUFI01G19710, ORUFI01G19980, ORUFI01G20920, ORUFI01G21230, ORUFI01G21240, ORUFI01G21270, ORUFI01G21560,
ORUFI01G22030, ORUFI01G22410, ORUFI01G22770, ORUFI01G22780, ORUFI01G23150, ORUFI01G23540, ORUFI01G23650, ORUFI01G24230, ORUFI01G24510, ORUFI01G24690, ORUFI01G25750, ORUFI01G25970, ORUFI01G26780, ORUFI01G26880, ORUFI01G27300, ORUFI01G27560, ORUFI01G27590, ORUFI01G27630, ORUFI01G27720, ORUFI01G27990, ORUFI01G28570, ORUFI01G28990, ORUFI01G29200, ORUFI01G29270, ORUFI01G29750,
ORUFI01G29880, ORUFI01G30230, ORUFI01G30340, ORUFI01G30500, ORUFI01G31090, ORUFI01G31340, ORUFI01G31430, ORUFI01G31650, ORUFI01G31770, ORUFI01G32050, ORUFI01G32170, ORUFI01G32340, ORUFI01G32560, ORUFI01G34230, ORUFI01G34240, ORUFI01G34420, ORUFI01G35000, ORUFI01G35180, ORUFI01G35210, ORUFI01G36670, ORUFI01G37480, ORUFI01G37530, ORUFI01G38050, ORUFI01G38100, ORUFI01G38400,
ORUFI01G38860, ORUFI01G40100, ORUFI01G40240, ORUFI01G40850, ORUFI01G41090, ORUFI01G41400, ORUFI01G42130, ORUFI01G42140, ORUFI01G42200, ORUFI01G42540, ORUFI01G42870, ORUFI01G42920, ORUFI01G42980, ORUFI01G43100, ORUFI01G43800, ORUFI01G43980, ORUFI01G44130, ORUFI01G44220, ORUFI01G44230, ORUFI01G44760, ORUFI01G45460, ORUFI01G45470, ORUFI01G45710, ORUFI01G45830, ORUFI01G46080,
ORUFI01G46190, ORUFI01G46200, ORUFI01G46380, ORUFI01G46890, ORUFI01G47390, ORUFI01G47830, ORUFI01G47950, ORUFI01G48640, ORUFI01G48940, ORUFI01G48960, ORUFI02G00050, ORUFI02G00540, ORUFI02G00660, ORUFI02G00770, ORUFI02G01550, ORUFI02G01730, ORUFI02G02140, ORUFI02G02260, ORUFI02G02550, ORUFI02G02710, ORUFI02G03000, ORUFI02G04180, ORUFI02G04600, ORUFI02G04700, ORUFI02G05080,
ORUFI02G05820, ORUFI02G06020, ORUFI02G06030, ORUFI02G06950, ORUFI02G07340, ORUFI02G07860, ORUFI02G08960, ORUFI02G09910, ORUFI02G09940, ORUFI02G10220, ORUFI02G10660, ORUFI02G10670, ORUFI02G11460, ORUFI02G11890, ORUFI02G12150, ORUFI02G12160, ORUFI02G12180, ORUFI02G12660, ORUFI02G13020, ORUFI02G13400, ORUFI02G13590, ORUFI02G13790, ORUFI02G13930, ORUFI02G14910, ORUFI02G15410,
ORUFI02G16940, ORUFI02G17290, ORUFI02G17480, ORUFI02G18260, ORUFI02G18280, ORUFI02G18290, ORUFI02G18960, ORUFI02G19130, ORUFI02G19730, ORUFI02G19910, ORUFI02G20490, ORUFI02G20700, ORUFI02G21110, ORUFI02G21150, ORUFI02G21320, ORUFI02G21560, ORUFI02G21590, ORUFI02G21920, ORUFI02G22300, ORUFI02G22530, ORUFI02G22690, ORUFI02G22790, ORUFI02G23020, ORUFI02G23030, ORUFI02G23180,
ORUFI02G23580, ORUFI02G24120, ORUFI02G24400, ORUFI02G24490, ORUFI02G24710, ORUFI02G25210, ORUFI02G25580, ORUFI02G25620, ORUFI02G26090, ORUFI02G26100, ORUFI02G26200, ORUFI02G26250, ORUFI02G26530, ORUFI02G26550, ORUFI02G26830, ORUFI02G27050, ORUFI02G27140, ORUFI02G27150, ORUFI02G27370, ORUFI02G27500, ORUFI02G27510, ORUFI02G27660, ORUFI02G28010, ORUFI02G29160, ORUFI02G29320,
ORUFI02G29360, ORUFI02G29430, ORUFI02G29600, ORUFI02G30200, ORUFI02G30360, ORUFI02G30990, ORUFI02G31100, ORUFI02G32210, ORUFI02G32290, ORUFI02G32440, ORUFI02G33550, ORUFI02G35170, ORUFI02G35300, ORUFI02G35960, ORUFI02G36290, ORUFI02G36880, ORUFI02G37390, ORUFI02G37430, ORUFI02G37550, ORUFI02G37990, ORUFI02G38710, ORUFI02G38720, ORUFI02G38740, ORUFI02G39480, ORUFI03G00300,
ORUFI03G00630, ORUFI03G01350, ORUFI03G01970, ORUFI03G02680, ORUFI03G02860, ORUFI03G03440, ORUFI03G03920, ORUFI03G03950, ORUFI03G04010, ORUFI03G04450, ORUFI03G04500, ORUFI03G04510, ORUFI03G05390, ORUFI03G05560, ORUFI03G05790, ORUFI03G05980, ORUFI03G06690, ORUFI03G06710, ORUFI03G07890, ORUFI03G09550, ORUFI03G09630, ORUFI03G10640, ORUFI03G11010, ORUFI03G11150, ORUFI03G11170,
ORUFI03G11590, ORUFI03G11680, ORUFI03G11790, ORUFI03G12310, ORUFI03G13030, ORUFI03G13220, ORUFI03G13490, ORUFI03G13850, ORUFI03G15270, ORUFI03G15290, ORUFI03G15360, ORUFI03G17570, ORUFI03G17970, ORUFI03G18090, ORUFI03G18170, ORUFI03G18220, ORUFI03G18470, ORUFI03G18530, ORUFI03G18660, ORUFI03G20340, ORUFI03G20370, ORUFI03G20680, ORUFI03G21010, ORUFI03G21020, ORUFI03G21120,
ORUFI03G21170, ORUFI03G21190, ORUFI03G21860, ORUFI03G22050, ORUFI03G22450, ORUFI03G22770, ORUFI03G24600, ORUFI03G24670, ORUFI03G24740, ORUFI03G25580, ORUFI03G25590, ORUFI03G26260, ORUFI03G26380, ORUFI03G26740, ORUFI03G26860, ORUFI03G26980, ORUFI03G27020, ORUFI03G27440, ORUFI03G27650, ORUFI03G27910, ORUFI03G28100, ORUFI03G28540, ORUFI03G28660, ORUFI03G28670, ORUFI03G28690,
ORUFI03G28710, ORUFI03G28790, ORUFI03G29100, ORUFI03G29200, ORUFI03G29900, ORUFI03G30360, ORUFI03G30860, ORUFI03G31240, ORUFI03G31280, ORUFI03G31860, ORUFI03G32570, ORUFI03G33090, ORUFI03G33320, ORUFI03G33580, ORUFI03G33740, ORUFI03G34050, ORUFI03G34180, ORUFI03G34330, ORUFI03G34360, ORUFI03G34700, ORUFI03G34800, ORUFI03G35220, ORUFI03G35750, ORUFI03G35870, ORUFI03G36110,
ORUFI03G36430, ORUFI03G36460, ORUFI03G36720, ORUFI03G36800, ORUFI03G37120, ORUFI03G37170, ORUFI03G37500, ORUFI03G38270, ORUFI03G38280, ORUFI03G38840, ORUFI03G39020, ORUFI03G39670, ORUFI03G39680, ORUFI03G40570, ORUFI03G40590, ORUFI03G40660, ORUFI03G41430, ORUFI03G41710, ORUFI03G41980, ORUFI03G42850, ORUFI03G43150, ORUFI04G00220, ORUFI04G00650, ORUFI04G00910, ORUFI04G01150,
ORUFI04G01280, ORUFI04G01310, ORUFI04G01610, ORUFI04G01680, ORUFI04G01780, ORUFI04G02780, ORUFI04G03120, ORUFI04G03290, ORUFI04G03430, ORUFI04G03510, ORUFI04G03610, ORUFI04G03960, ORUFI04G04120, ORUFI04G04130, ORUFI04G04490, ORUFI04G04660, ORUFI04G06230, ORUFI04G06710, ORUFI04G06720, ORUFI04G06830, ORUFI04G07520, ORUFI04G07550, ORUFI04G08510, ORUFI04G08830, ORUFI04G09530,
ORUFI04G09550, ORUFI04G09700, ORUFI04G09760, ORUFI04G10060, ORUFI04G10170, ORUFI04G10280, ORUFI04G10960, ORUFI04G11250, ORUFI04G11460, ORUFI04G11770, ORUFI04G11970, ORUFI04G12220, ORUFI04G12370, ORUFI04G12810, ORUFI04G13000, ORUFI04G13120, ORUFI04G14150, ORUFI04G14390, ORUFI04G14780, ORUFI04G14790, ORUFI04G15320, ORUFI04G16310, ORUFI04G16350, ORUFI04G17050, ORUFI04G17360,
ORUFI04G18380, ORUFI04G18500, ORUFI04G19120, ORUFI04G19160, ORUFI04G20560, ORUFI04G21330, ORUFI04G21770, ORUFI04G21850, ORUFI04G23080, ORUFI04G23370, ORUFI04G23530, ORUFI04G23630, ORUFI04G23640, ORUFI04G24640, ORUFI04G25550, ORUFI04G25680, ORUFI04G25860, ORUFI04G26010, ORUFI04G26510, ORUFI04G26530, ORUFI04G26590, ORUFI04G26770, ORUFI04G27390, ORUFI04G27540, ORUFI04G28950,
ORUFI04G29270, ORUFI04G29360, ORUFI04G29390, ORUFI04G29590, ORUFI04G30100, ORUFI04G30440, ORUFI04G30670, ORUFI04G31000, ORUFI04G31820, ORUFI04G31960, ORUFI05G00040, ORUFI05G00280, ORUFI05G00770, ORUFI05G00830, ORUFI05G01560, ORUFI05G01690, ORUFI05G02010, ORUFI05G02050, ORUFI05G02160, ORUFI05G02490, ORUFI05G03190, ORUFI05G03230, ORUFI05G03500, ORUFI05G04090, ORUFI05G04950,
ORUFI05G04970, ORUFI05G05500, ORUFI05G05510, ORUFI05G05580, ORUFI05G05980, ORUFI05G06050, ORUFI05G06290, ORUFI05G07550, ORUFI05G07610, ORUFI05G07960, ORUFI05G08860, ORUFI05G09200, ORUFI05G09400, ORUFI05G09830, ORUFI05G10240, ORUFI05G10720, ORUFI05G10960, ORUFI05G11230, ORUFI05G11680, ORUFI05G11840, ORUFI05G12100, ORUFI05G12440, ORUFI05G12450, ORUFI05G12470, ORUFI05G12540,
ORUFI05G13350, ORUFI05G13590, ORUFI05G14280, ORUFI05G14530, ORUFI05G14720, ORUFI05G14870, ORUFI05G15270, ORUFI05G15490, ORUFI05G15500, ORUFI05G15970, ORUFI05G16120, ORUFI05G16250, ORUFI05G16710, ORUFI05G16960, ORUFI05G17210, ORUFI05G17750, ORUFI05G17970, ORUFI05G18080, ORUFI05G18490, ORUFI05G18660, ORUFI05G19450, ORUFI05G19610, ORUFI05G20160, ORUFI05G21140, ORUFI05G21200,
ORUFI05G21770, ORUFI05G21890, ORUFI05G21920, ORUFI05G23100, ORUFI05G23640, ORUFI05G23900, ORUFI05G24240, ORUFI05G24560, ORUFI05G24600, ORUFI05G24970, ORUFI05G25850, ORUFI05G26340, ORUFI05G26920, ORUFI05G27180, ORUFI05G27600, ORUFI05G27870, ORUFI05G28520, ORUFI05G28890, ORUFI05G29300, ORUFI06G00590, ORUFI06G01110, ORUFI06G01700, ORUFI06G02290, ORUFI06G02380, ORUFI06G02610,
ORUFI06G03140, ORUFI06G03210, ORUFI06G04200, ORUFI06G04230, ORUFI06G04280, ORUFI06G04340, ORUFI06G04600, ORUFI06G04830, ORUFI06G04840, ORUFI06G05120, ORUFI06G05350, ORUFI06G05530, ORUFI06G05700, ORUFI06G05750, ORUFI06G05770, ORUFI06G05880, ORUFI06G06250, ORUFI06G06940, ORUFI06G07100, ORUFI06G07110, ORUFI06G07340, ORUFI06G07680, ORUFI06G08610, ORUFI06G08700, ORUFI06G09450,
ORUFI06G09610, ORUFI06G09680, ORUFI06G09800, ORUFI06G09860, ORUFI06G10000, ORUFI06G10550, ORUFI06G10960, ORUFI06G11410, ORUFI06G11590, ORUFI06G11690, ORUFI06G11740, ORUFI06G11840, ORUFI06G12350, ORUFI06G12480, ORUFI06G12970, ORUFI06G12990, ORUFI06G13210, ORUFI06G13660, ORUFI06G13670, ORUFI06G13860, ORUFI06G14920, ORUFI06G15070, ORUFI06G17820, ORUFI06G18300, ORUFI06G19140,
ORUFI06G19350, ORUFI06G19440, ORUFI06G19590, ORUFI06G20170, ORUFI06G20970, ORUFI06G21730, ORUFI06G21950, ORUFI06G22500, ORUFI06G22600, ORUFI06G22690, ORUFI06G23750, ORUFI06G23870, ORUFI06G24540, ORUFI06G24680, ORUFI06G24690, ORUFI06G24770, ORUFI06G24780, ORUFI06G25650, ORUFI06G25840, ORUFI06G26380, ORUFI06G26750, ORUFI06G27190, ORUFI06G27270, ORUFI06G27320, ORUFI06G27730,
ORUFI06G28200, ORUFI06G28860, ORUFI06G28870, ORUFI06G29100, ORUFI06G29290, ORUFI06G29320, ORUFI06G29360, ORUFI06G30020, ORUFI07G00280, ORUFI07G00470, ORUFI07G00750, ORUFI07G01060, ORUFI07G01360, ORUFI07G02710, ORUFI07G02880, ORUFI07G02940, ORUFI07G03270, ORUFI07G03480, ORUFI07G03620, ORUFI07G03690, ORUFI07G03710, ORUFI07G03960, ORUFI07G04260, ORUFI07G04300, ORUFI07G04380,
ORUFI07G05570, ORUFI07G05810, ORUFI07G05820, ORUFI07G05890, ORUFI07G06070, ORUFI07G06790, ORUFI07G06870, ORUFI07G06980, ORUFI07G07090, ORUFI07G07610, ORUFI07G07730, ORUFI07G08200, ORUFI07G08900, ORUFI07G09610, ORUFI07G09730, ORUFI07G10070, ORUFI07G11970, ORUFI07G12500, ORUFI07G12700, ORUFI07G13850, ORUFI07G14150, ORUFI07G14220, ORUFI07G14440, ORUFI07G14670, ORUFI07G14760,
ORUFI07G14950, ORUFI07G15080, ORUFI07G15450, ORUFI07G15790, ORUFI07G16000, ORUFI07G16170, ORUFI07G16270, ORUFI07G16770, ORUFI07G17180, ORUFI07G17440, ORUFI07G17890, ORUFI07G18930, ORUFI07G19300, ORUFI07G19940, ORUFI07G20270, ORUFI07G20830, ORUFI07G21180, ORUFI07G21380, ORUFI07G22060, ORUFI07G22160, ORUFI07G22610, ORUFI07G23520, ORUFI07G23530, ORUFI07G23710, ORUFI07G23800,
ORUFI07G24560, ORUFI07G25050, ORUFI07G25160, ORUFI07G25310, ORUFI07G25770, ORUFI07G25890, ORUFI07G26150, ORUFI07G26280, ORUFI07G26290, ORUFI07G26390, ORUFI07G27400, ORUFI07G27520, ORUFI07G27610, ORUFI07G28030, ORUFI07G28120, ORUFI07G28180, ORUFI07G28320, ORUFI08G00670, ORUFI08G01360, ORUFI08G01710, ORUFI08G02540, ORUFI08G02620, ORUFI08G02940, ORUFI08G02950, ORUFI08G03020,
ORUFI08G03320, ORUFI08G03830, ORUFI08G04150, ORUFI08G05060, ORUFI08G05330, ORUFI08G05500, ORUFI08G05710, ORUFI08G06110, ORUFI08G06740, ORUFI08G07310, ORUFI08G07530, ORUFI08G07680, ORUFI08G07740, ORUFI08G08240, ORUFI08G08360, ORUFI08G08530, ORUFI08G08630, ORUFI08G09250, ORUFI08G09850, ORUFI08G10270, ORUFI08G10310, ORUFI08G10350, ORUFI08G11150, ORUFI08G11530, ORUFI08G11870,
ORUFI08G12650, ORUFI08G13680, ORUFI08G14890, ORUFI08G15490, ORUFI08G15600, ORUFI08G15750, ORUFI08G15770, ORUFI08G16460, ORUFI08G16680, ORUFI08G16690, ORUFI08G16940, ORUFI08G17250, ORUFI08G17410, ORUFI08G17550, ORUFI08G18260, ORUFI08G18280, ORUFI08G18380, ORUFI08G18820, ORUFI08G19220, ORUFI08G19440, ORUFI08G19520, ORUFI08G20510, ORUFI08G20530, ORUFI08G20730, ORUFI08G21390,
ORUFI08G21610, ORUFI08G21650, ORUFI08G22420, ORUFI08G22970, ORUFI08G23720, ORUFI08G23770, ORUFI08G24240, ORUFI08G24330, ORUFI08G24350, ORUFI08G24380, ORUFI08G25090, ORUFI08G25980, ORUFI09G00270, ORUFI09G00610, ORUFI09G00760, ORUFI09G01060, ORUFI09G01100, ORUFI09G01920, ORUFI09G02300, ORUFI09G02330, ORUFI09G02960, ORUFI09G03270, ORUFI09G03620, ORUFI09G04240, ORUFI09G04390,
ORUFI09G04820, ORUFI09G04920, ORUFI09G06160, ORUFI09G06300, ORUFI09G06880, ORUFI09G06930, ORUFI09G07180, ORUFI09G07320, ORUFI09G07330, ORUFI09G07650, ORUFI09G08000, ORUFI09G08010, ORUFI09G08090, ORUFI09G08840, ORUFI09G09930, ORUFI09G10130, ORUFI09G11410, ORUFI09G11450, ORUFI09G11860, ORUFI09G12350, ORUFI09G13210, ORUFI09G13510, ORUFI09G13860, ORUFI09G16240, ORUFI09G16490,
ORUFI09G16810, ORUFI09G16920, ORUFI09G17550, ORUFI09G18300, ORUFI09G18590, ORUFI09G18960, ORUFI09G19060, ORUFI09G19230, ORUFI09G19240, ORUFI09G19430, ORUFI09G19530, ORUFI09G19680, ORUFI09G19700, ORUFI09G19770, ORUFI09G20090, ORUFI09G20660, ORUFI09G20950, ORUFI09G22080, ORUFI10G00100, ORUFI10G00410, ORUFI10G00480, ORUFI10G00950, ORUFI10G01190, ORUFI10G01500, ORUFI10G01750,
ORUFI10G02520, ORUFI10G02590, ORUFI10G02890, ORUFI10G03500, ORUFI10G03520, ORUFI10G03750, ORUFI10G04120, ORUFI10G04640, ORUFI10G05240, ORUFI10G05670, ORUFI10G05990, ORUFI10G06250, ORUFI10G06650, ORUFI10G06710, ORUFI10G06780, ORUFI10G06940, ORUFI10G07110, ORUFI10G07450, ORUFI10G07520, ORUFI10G07680, ORUFI10G08070, ORUFI10G08220, ORUFI10G08520, ORUFI10G09030, ORUFI10G09730,
ORUFI10G10120, ORUFI10G10510, ORUFI10G10690, ORUFI10G10790, ORUFI10G10900, ORUFI10G10910, ORUFI10G11100, ORUFI10G11930, ORUFI10G12840, ORUFI10G13500, ORUFI10G13660, ORUFI10G13740, ORUFI10G14140, ORUFI10G14160, ORUFI10G14800, ORUFI10G14900, ORUFI10G14920, ORUFI10G15190, ORUFI10G16990, ORUFI10G17200, ORUFI10G17690, ORUFI10G17710, ORUFI10G17750, ORUFI10G17860, ORUFI10G18130,
ORUFI10G19200, ORUFI10G19270, ORUFI10G19670, ORUFI10G19760, ORUFI10G19970, ORUFI10G20020, ORUFI10G20130, ORUFI11G00060, ORUFI11G00110, ORUFI11G00250, ORUFI11G00320, ORUFI11G00330, ORUFI11G00530, ORUFI11G01280, ORUFI11G01500, ORUFI11G03530, ORUFI11G03580, ORUFI11G03650, ORUFI11G03880, ORUFI11G03900, ORUFI11G04080, ORUFI11G04250, ORUFI11G04570, ORUFI11G04860, ORUFI11G05300,
ORUFI11G05900, ORUFI11G06550, ORUFI11G06740, ORUFI11G06840, ORUFI11G07960, ORUFI11G07980, ORUFI11G08180, ORUFI11G08380, ORUFI11G10430, ORUFI11G10490, ORUFI11G10570, ORUFI11G10620, ORUFI11G10730, ORUFI11G10820, ORUFI11G10890, ORUFI11G11710, ORUFI11G11730, ORUFI11G11810, ORUFI11G12210, ORUFI11G12330, ORUFI11G12340, ORUFI11G13090, ORUFI11G13130, ORUFI11G13560, ORUFI11G14810,
ORUFI11G15280, ORUFI11G16190, ORUFI11G16200, ORUFI11G16210, ORUFI11G16400, ORUFI11G17070, ORUFI11G17080, ORUFI11G17230, ORUFI11G17610, ORUFI11G17620, ORUFI11G17790, ORUFI11G18150, ORUFI11G19100, ORUFI11G19180, ORUFI11G19260, ORUFI11G19280, ORUFI11G19300, ORUFI11G19800, ORUFI11G20220, ORUFI11G20690, ORUFI11G20800, ORUFI11G20810, ORUFI11G21990, ORUFI11G23230, ORUFI11G23400,
ORUFI11G23520, ORUFI11G24530, ORUFI11G24730, ORUFI11G25100, ORUFI11G25300, ORUFI11G25370, ORUFI11G25600, ORUFI12G00150, ORUFI12G00350, ORUFI12G00410, ORUFI12G00420, ORUFI12G01030, ORUFI12G02010, ORUFI12G02250, ORUFI12G03550, ORUFI12G04110, ORUFI12G04410, ORUFI12G04970, ORUFI12G05120, ORUFI12G05190, ORUFI12G05660, ORUFI12G05670, ORUFI12G05860, ORUFI12G06800, ORUFI12G07210,
ORUFI12G07430, ORUFI12G07590, ORUFI12G07650, ORUFI12G07760, ORUFI12G08020, ORUFI12G08130, ORUFI12G08390, ORUFI12G08400, ORUFI12G08630, ORUFI12G08720, ORUFI12G08730, ORUFI12G08830, ORUFI12G08880, ORUFI12G08920, ORUFI12G08960, ORUFI12G09030, ORUFI12G09270, ORUFI12G09340, ORUFI12G10350, ORUFI12G10560, ORUFI12G10600, ORUFI12G10960, ORUFI12G11040, ORUFI12G11500, ORUFI12G11860,
ORUFI12G11970, ORUFI12G12390, ORUFI12G12770, ORUFI12G12960, ORUFI12G13270, ORUFI12G13290, ORUFI12G13310, ORUFI12G13720, ORUFI12G14770, ORUFI12G15890, ORUFI12G16980, ORUFI12G17250, ORUFI12G17300, ORUFI12G17820, ORUFI12G17850, ORUFI12G18050, ORUFI12G18920, ORUFI12G19220, ORUFI12G19550, ORUFI12G19650, ORUFI12G19930, ORUFI12G20120, ORUFI12G20690, ORUFI12G20890, ORUFI12G20900,
ORUFI12G20930, ORUFI12G21000, ORUFI12G21170, ORUFI12G21240
